Lysine biosynthesis in Mycetohabitans rhizoxinica HKI 454

Genome GCF_000198775.1 (Betaproteobacteria); 11 of 12 orthologous groups present.

- MetL1, Aspartate kinase (COG0527; EC 2.7.2.4): RBRH_RS07975 (WP_013435652.1, 416 aa)
- Asd, Aspartate-semialdehyde dehydrogenase (COG0136; EC 1.2.1.11): RBRH_RS08790 (WP_013435837.1, 373 aa)
- DapA, 4-hydroxy-tetrahydrodipicolinate synthase (COG0329; EC 4.3.3.7): RBRH_RS08135 (WP_013435688.1, 300 aa)
- DapB, 4-hydroxy-tetrahydrodipicolinate reductase (COG0289; EC 1.17.1.8): RBRH_RS01620 (WP_041753017.1, 265 aa)
- DapD, Tetrahydrodipicolinate N-succinyltransferase (COG2171; EC 2.3.1.117): RBRH_RS06390 (WP_041753475.1, 275 aa)
- AbgB, N-acetyldiaminopimelate deacetylase (COG1473; EC 3.5.1.47): RBRH_RS01215 (WP_049786330.1, 407 aa)
- DapF, Diaminopimelate epimerase (COG0253; EC 5.1.1.7): RBRH_RS11895 (WP_041753919.1, 292 aa)
- LysA, Diaminopimelate decarboxylase (COG0019; EC 4.1.1.20): RBRH_RS04570 (WP_013434821.1, 420 aa)
- ARO8, 2-aminoadipate aminotransferase (COG1167; EC 2.6.1.39): RBRH_RS07555 (WP_013435540.1, 505 aa)
- LysX, LysW-2-aminoadipate ligase (COG0189; EC 6.3.2.43): RBRH_RS11300 (WP_013436415.1, 316 aa)
- Lys2b, 2-aminoadipate reductase (COG3320; EC 1.2.1.31): RBRH_RS13085 (WP_013428515.1, 2515 aa)
Not found in this genome: Saccharopine reductase (COG1748)
